Pyruvate metabolism in Streptomyces yeochonensis CN732
Subsystem of EMBL GEMs Streptomyces yeochonensis CN732, a genome-scale metabolic model of Streptomyces yeochonensis CN732. It holds 11 reactions and 9 genes.
The model file names no subsystems; reactions are grouped by the subsystem or pathway that their identifiers have in BiGG, VMH, KEGG or MetaCyc, so a group may be only a fragment of its pathway.

reaction | equation | compartment | EC | gene rule | PMID
ACKr: Acetate kinase | Acetate + ATP <=> Acetyl phosphate + ADP | cytosol | 2.7.2.15 | WP_051951594.1 | -
PTAr: Phosphotransacetylase | Acetyl-CoA + Phosphate <=> Acetyl phosphate + CoA | cytosol | 2.3.1.8 | WP_037913482.1 | -
ACS: Acetyl-CoA synthetase | Acetate + ATP + CoA => Acetyl-CoA + AMP + Diphosphate | cytosol | 6.2.1.1 | WP_037911822.1 or WP_037914936.1 | -
ALR3: Aldose reductase (acetol) | Acetol + H+ + NADPH => (S)-Propane-1,2-diol + NADP+ | cytosol | - | - | -
LALDO: D-Lactaldehyde NAD+ oxidoreductase (glutathione-formylating) | Reduced glutathione + D-Lactaldehyde + NAD+ <=> H+ + (R)-S-Lactoylglutathione + NADH | cytosol | - | WP_037909420.1 | -
LDH_D: D-lactate dehydrogenase | D-Lactate + NAD+ <=> H+ + NADH + Pyruvate | cytosol | 1.1.1.28 | WP_037913484.1 | -
POR5: Pyruvate synthase | CoA + 2 Flavodoxin semi oxidized + Pyruvate => Acetyl-CoA + CO2 + 2 Flavodoxin reduced + H+ | cytosol | - | - | -
PYRDC: Pyruvate decarboxylase | H+ + Pyruvate => Acetaldehyde + CO2 | cytosol | 4.1.1.1 | WP_037909420.1 | -
ALCD2ir: Alcohol dehydrogenase  reverse rxn  acetaldehyde   ethanol | Acetaldehyde + H+ + NADH => Ethanol + NAD+ | cytosol | 1.1.1.71 | WP_037909165.1 or WP_037915086.1 | -
ALCD2x: Alcohol dehydrogenase (ethanol) | Ethanol + NAD+ <=> Acetaldehyde + H+ + NADH | cytosol | 1.1.1.71 | WP_037909165.1 or WP_037909420.1 or WP_037915086.1 | -
OAADC: Oxaloacetate decarboxylase | H+ + Oxaloacetate => CO2 + Pyruvate | cytosol | 4.1.1.3 | WP_078900994.1 | -